MapMan bin: Cytoskeleton organisation > microtubular network > microtubule dynamics
Species: Zoysia japonica ssp. nagirizaki
Database: MapMan bin assignment (PLAZA 5.0)
Identifier: 20.1.5
Parent bin: Cytoskeleton organisation > microtubular network
Child terms with annotated genes: Cytoskeleton organisation > microtubular network > microtubule dynamics > microtubule (MT) plus-end-tracking (10); Cytoskeleton organisation > microtubular network > microtubule dynamics > microtubule-stabilizing factor (WDL) (8); Cytoskeleton organisation > microtubular network > microtubule dynamics > cortical microtubule organisation (10)

Cytoskeleton organisation > microtubular network > microtubule dynamics > microtubule (MT) plus-end-tracking (10):
- Zjn_sc00001.1.g08810.1.sm.mkhc
- Zjn_sc00004.1.g11550.1.sm.mkhc
- Zjn_sc00092.1.g01290.1.am.mk
- Zjn_sc00103.1.g00688.1.br
- Zjn_sc00023.1.g04370.1.sm.mkhc
- Zjn_sc00038.1.g00240.1.am.mkhc
- Zjn_sc00086.1.g00780.1.am.mk
- Zjn_sc00023.1.g00950.1.am.mk
- Zjn_sc00096.1.g01400.1.am.mk
- Zjn_sc00103.1.g00690.1.sm.mkhc

Cytoskeleton organisation > microtubular network > microtubule dynamics > microtubule-stabilizing factor (WDL) (8):
Zjn_sc00013.1.g07270.1.am.mkhc, Zjn_sc00045.1.g01270.1.sm.mk, Zjn_sc00051.1.g00900.1.sm.mkhc, Zjn_sc00069.1.g02010.1.am.mkhc, Zjn_sc00080.1.g00420.1.sm.mk, Zjn_sc00086.1.g01650.1.sm.mk, Zjn_sc00087.1.g00210.1.sm.mkhc, Zjn_sc00094.1.g01320.1.sm.mkhc

Cytoskeleton organisation > microtubular network > microtubule dynamics > cortical microtubule organisation (10):
- Zjn_sc00078.1.g02180.1.sm.mkhc
- Zjn_sc00060.1.g00900.1.sm.mkhc
- Zjn_sc00031.1.g02010.1.sm.mk
- Zjn_sc00005.1.g08050.1.sm.mk
- Zjn_sc00002.1.g12560.1.sm.mkhc
- Zjn_sc00097.1.g00890.1.sm.mkhc
- Zjn_sc00107.1.g00350.1.sm.mkhc
- Zjn_sc00028.1.g03710.1.am.mk
- Zjn_sc00050.1.g02130.1.sm.mkhc
- Zjn_sc00001.1.g05100.1.sm.mk
